MapMan bin: Nucleotide metabolism > deoxynucleotides > catabolism > deoxyuridine triphosphatase (DUT)
Species: Olea europaea
Database: MapMan bin assignment (PLAZA 5.0)
Identifier: 6.3.3.2
Parent bin: Nucleotide metabolism > deoxynucleotides > catabolism

Genes assigned to this bin (5):
Oeu029862.1, Oeu029863.1, Oeu049959.1, Oeu049960.1, Oeu056187.1
